One subsystem of Path2Models BMID000000142276, a genome-scale metabolic model of Dictyostelium purpureum: 3 reactions and 3 genes.
The model assigns no subsystems; reactions are grouped by the KEGG pathway of their KEGG reaction, so a group may be only a fragment of its pathway. Arrows are two-way because the pipeline did not curate directions.

1. 4-Maleylacetoacetate cis-trans-isomerase, EC 5.2.1.2
   4-maleylacetoacetate <=> 4-fumarylacetoacetate(2-)  (intracellular)
   Genes: DICPUDRAFT_54156

2. 4-fumarylacetoacetate fumarylhydrolase, EC 3.7.1.2
   H2O + 4-fumarylacetoacetate(2-) <=> H(+) + acetoacetate + fumarate(2-)  (intracellular)
   Genes: DICPUDRAFT_51018

3. Homogentisate:oxygen 1,2-oxidoreductase (decyclizing), EC 1.13.11.5
   H(+) + 4-maleylacetoacetate <=> homogentisate + dioxygen  (intracellular)
   Genes: DICPUDRAFT_51415

Subsystem: Styrene degradation